EMBL GEMs Paracoccus zeaxanthinifaciens ATCC 21588: genome-scale metabolic model of Paracoccus zeaxanthinifaciens ATCC 21588
Built automatically with CarveMe from the RefSeq genome (Machado et al. 2018, PMID 30192979).

The model has 1671 reactions, 1195 metabolites and 821 genes. Metabolites by compartment: cytosol 850, periplasm 190, extracellular space 155.
The model file names no subsystems; reactions are grouped by the subsystem or pathway that their identifiers have in BiGG, VMH, KEGG or MetaCyc, so a group may be only a fragment of its pathway.

Subsystems (reactions, genes):
- Exchange and demand reactions: 157, 0
- Transport, Inner Membrane: 132, 90
- Cofactor and Prosthetic Group Biosynthesis: 129, 102
- Glycerophospholipid metabolism: 112, 13
- Cell Envelope Biosynthesis: 111, 40
- Alternate Carbon Metabolism: 104, 90
- Nucleotide Salvage Pathway: 94, 56
- Transport, Outer Membrane Porin: 75, 5
- Transport: 61, 56
- Membrane Lipid Metabolism: 57, 31
- Inorganic Ion Transport and Metabolism: 38, 28
- Arginine and proline metabolism: 36, 32
- Transport, extracellular: 32, 22
- Oxidative Phosphorylation: 29, 29
- PHAs Metabolism: 24, 2
- Purine and Pyrimidine Biosynthesis: 22, 21
- Tyrosine, Tryptophan, and Phenylalanine Metabolism: 21, 23
- Murein Recycling: 19, 20
- Glycolysis / Gluconeogenesis: 19, 26
- Valine, leucine, and isoleucine metabolism: 17, 16
- Methionine Metabolism: 15, 13
- Reactions with no subsystem: 15, 12
- Transport, Outer Membrane: 14, 6
- Threonine and Lysine Metabolism: 13, 16
- Folate Metabolism: 13, 16
- Histidine metabolism: 12, 13
- Citric Acid Cycle: 11, 12
- Glycine and Serine Metabolism: 11, 11
- Carbohydrates and related molecules: 11, 8
- Pentose phosphate pathway: 11, 9
- Lipopolysaccharide Biosynthesis / Recycling: 11, 9
- Murein Biosynthesis: 11, 8
- Cysteine Metabolism: 10, 17
- Membrane Metabolism: 9, 1
- Tyrosine metabolism: 8, 6
- Amino acids and related molecules: 8, 7
- Nucleotides and nucleic acids: 7, 6
- 4 hydroxyphenylacetate catabolism: 6, 6
- Pyruvate metabolism: 6, 6
- Nitrogen metabolism: 6, 7
- Lysine metabolism: 6, 6
- Glutamate metabolism: 6, 8
- Lipids: 5, 1
- Amino Acid Metabolism: 5, 6
- Alanine and Aspartate Metabolism: 5, 9
- Methylglyoxal Metabolism: 5, 10
- Glyoxylate and dicarboxylate metabolism: 5, 8
- Anaplerotic Reactions: 5, 7
- NAD Metabolism: 5, 3
- Nucleotides: 4, 2
- TCA cycle: 4, 6
- Central Metabolism: 4, 7
- Fatty Acid Degradation: 3, 3
- Vitamins and Cofactor Biosynthesis: 3, 3
- Glycerolipid metabolism: 3, 5
- Redox Metabolism: 3, 3
- Sulfur metabolism: 3, 4
- Glycine, serine and threonine metabolism: 3, 4
- Pyrimidine catabolism: 3, 1
- Sterol Biosynthesis: 3, 2
- Valine, leucine and isoleucine degradation: 3, 2
- Fatty acid activation: 3, 3
- Phosphate and sulfur: 3, 1
- Membrane bioenergetics: 3, 2
- Putative Transporters: 3, 1
- Galactose metabolism: 3, 2
- Glycine, serine, alanine, and threonine metabolism: 3, 3
- Pyrimidine metabolism: 3, 2
- Pentose and glucuronate interconversions: 3, 3
- Propanoate metabolism: 2, 3
- Nucleotide Metabolism: 2, 2
- Tryptophan metabolism: 2, 5
- Purine metabolism: 2, 2
- ATP-driven transport: 2, 4
- Aromatic Compound degradation: 2, 0
- Other Amino Acid Metabolism: 2, 2
- Folate biosynthesis: 2, 1
- Riboflavin metabolism: 2, 4
- Polyprenyl Metabolism: 2, 1
- Fructose and mannose metabolism: 2, 2
- Glyoxylate Metabolism: 2, 2
- Starch and sucrose metabolism: 2, 2
- Sugar Metabolism: 2, 2
- Biomass and maintenance functions: 2, 2
- Gluconeogenesis: 2, 1
- Respiration: 2, 2
- Aromatic Compounds Degradation, B Ketoadipate pathway: 1, 2
- Benzoate degradation: 1, 2
- Urea cycle and metabolism of amino groups: 1, 1
- Coenzymes and prosthetic groups: 1, 1
- Purine metabolism (De novo): 1, 2
- Stickland Reaction: 1, 1
- Alternate Carbon and Nitrogen source, Amines and Polyamines Metabolism: 1, 2
- Fatty Acid Metabolism: 1, 0
- Fatty acid synthesis: 1, 0
- Methane metabolism: 1, 5
- Photosynthesis: 1, 0
- One carbon pool by folate: 1, 1
- Calvin cycle/Pentose phosphate pathway: 1, 1
- Butanoate metabolism: 1, 1
- Terpenoid backbone biosynthesis: 1, 1
- Channel-type facilitator: 1, 6
- Inositol phosphate metabolism: 1, 1
- 1 2 Propanediol Catabolism: 1, 1
- Inositol Metabolism: 1, 1
- Respiratory chain: 1, 1
- Other: 1, 0
- ORN transport: 1, 4
- Aromatic Acid Breakdown: 1, 1
- Vitamin B6 metabolism: 1, 1
- Glycogen and sucrose metabolism: 1, 1
- Alanine, aspartate and glutamate metabolism: 1, 1
- Oxidoreduction of electron transfer metabolites: 1, 1
- SUCC transport: 1, 1
- UREA CYCLE: 1, 3
- Transport, ABC system: 1, 5

Biomass reaction Biomass reaction: 0.000215957 10-Formyltetrahydrofolate + 0.497466 L-Alanine + 0.000215957 S-Adenosyl-L-methionine + 0.286451 L-Arginine + 0.233442 L-Asparagine + 0.233442 L-Aspartate + 52.4155 ATP + 0.00504062 Calcium + 0.00504062 Chloride + 0.000557809 Coenzyme A + 9.68419e-05 Co2+ + 0.129292 CTP + 0.000686609 Cu2+ + 0.0886878 L-Cysteine + 0.0253397 DATP + 0.0261638 DCTP + 0.0261638 DGTP + 0.0253397 DTTP + 0.000215957 Flavin adenine dinucleotide oxidized + 0.00650293 Fe2+ + 0.00756142 Fe3+ + 0.254849 L-Glutamine + 0.254849 L-Glutamate + 0.59329 Glycine + 0.208303 GTP + 47.0666 H2O + 0.0917461 L-Histidine + 0.281354 L-Isoleucine + 0.189029 Potassium + 0.436303 L-Leucine + 0.332324 L-Lysine + 0.148832 L-Methionine + 0.00840103 Magnesium + 0.000215957 5,10-Methylenetetrahydrofolate + 0.000669178 Mn2+ + 9.68419e-05 Menaquinol 8 + 0.00177318 Nicotinamide adenine dinucleotide + 0.000432883 Nicotinamide adenine dinucleotide phosphate + 0.179414 L-Phenylalanine + 0.214074 L-Proline + 0.000215957 Pyridoxal 5'-phosphate + 0.000215957 Riboflavin + 0.208977 L-Serine + 0.004201 Sulfate + 0.000215957 5,6,7,8-Tetrahydrofolate + 0.000215957 Thiamine diphosphate + 0.245675 L-Threonine + 0.0550478 L-Tryptophan + 0.133541 L-Tyrosine + 0.0968419 Undecaprenyl-diphospho-N-acetylmuramoyl-(N-acetylglucosamine)-L-ala-D-glu-meso-2,6-diaminopimeloyl-D-ala-D-ala + 0.139553 UTP + 0.409798 L-Valine + 0.000330231 Zinc => 52.2462 ADP + 52.2462 H+ + 52.242 Phosphate + 0.749462 Diphosphate